# Protein modification > cysteine disulfide formation > endoplasmic reticulum > protein disulfide isomerase (PDI-A)

Organism: Chlamydomonas reinhardtii
Source: MapMan bin assignment (PLAZA 5.0)

Genes assigned to this bin (4):
CHLRE_07g328150v5, CHLRE_12g518200v5, CHLRE_16g656551v5, CHLRE_16g692751v5

Identifier: 18.12.1.5
Parent bin: Protein modification > cysteine disulfide formation > endoplasmic reticulum
